A KEGG organism pathway
Organism: Staphylococcus roterodami (Prokaryotes > Bacteria > Bacilli > Staphylococcus)
Projected from a reference pathway through KEGG orthologs, so not all of it need apply to this organism.

Interactions and regulation (reference wiring, genes placed by orthology):
- ML435_09690 [agrD] is linked to ML435_09695 [agrC] via AIP-1/AIP-2/AIP-3.
- ML435_09695 [agrC] activates ML435_09700 [agrA] by phosphorylation.
- ML435_09700 [agrA] induces expression of ML435_09700 [agrA], ML435_09695 [agrC], ML435_09690 [agrD], ML435_09685 [agrB], hld, ML435_01935 [psmA1_2]/ML435_01940 [psmA1_2]/ML435_01930 [psmA3] and ML435_05355 [psmB]/ML435_05360 [psmB].
- ML435_10190 [luxS] is linked to R-THMF (relation type not given).
- ML435_09685 [agrB] is linked to ML435_09695 [agrC] via GBAP.
- ML435_09700 [agrA] induces expression of sspA.

Genes:
- ML435_10190: S-ribosylhomocysteine lyase [K07173; EC 4.4.1.21]
- hfq (ML435_06005): RNA chaperone Hfq [K03666]
- ML435_06340: anthranilate synthase component I [K01657; EC 4.1.3.27]
- ML435_06345: aminodeoxychorismate/anthranilate synthase component II [K01658; EC 4.1.3.27]
- ML435_09920: response regulator transcription factor [K07667]
- ML435_03840: N-acyl homoserine lactonase family protein [K13075; EC 3.1.1.81]
- ML435_00980: acyl--CoA ligase [K01897; EC 6.2.1.3]
- ribD (ML435_08325): bifunctional diaminohydroxyphosphoribosylaminopyrimidine deaminase/5-amino-6-(5-phosphoribosylamino)uracil reductase RibD [K11752; EC 3.5.4.26, 1.1.1.193]
- ML435_02875: DMT family transporter [K09936]
- ML435_09690: cyclic lactone autoinducer peptide [K07800]
- ML435_09685: accessory gene regulator AgrB [K07813]
- ML435_09695: GHKL domain-containing protein [K07706; EC 2.7.13.3]
- ML435_09700: LytTR family DNA-binding domain-containing protein [K07707]
- hld (ML435_09680): delta-hemolysin [K11039]
- ML435_01935: phenol-soluble modulin PSM-alpha-2 [K20335]
- ML435_01940: phenol-soluble modulin PSM-alpha-1 [K20335]
- ML435_01930: alpha-3 family phenol-soluble modulin [K20336]
- ML435_05355: beta-class phenol-soluble modulin [K20337]
- ML435_05360: beta-class phenol-soluble modulin [K20337]
- ML435_08290: MarR family transcriptional regulator [K20338]
- ML435_04465: peptide ABC transporter substrate-binding protein [K15580]
- ML435_04445: ABC transporter permease [K15581]
- ML435_04450: ABC transporter permease [K15582]
- ML435_04455: ABC transporter ATP-binding protein [K15583]
- ML435_04460: ATP-binding cassette domain-containing protein [K10823]
- ML435_00850: ABC transporter substrate-binding protein [K02035]
- ML435_01000: ABC transporter substrate-binding protein [K02035]
- ML435_04470: ABC transporter substrate-binding protein [K02035]
- ML435_00840: ABC transporter permease [K02033]
- ML435_06415: ABC transporter permease [K02033]
- ML435_00845: ABC transporter permease [K02034]
- ML435_06410: ABC transporter permease [K02034]
- ML435_00835: ABC transporter ATP-binding protein [K02031]
- ML435_04475: ABC transporter ATP-binding protein [K02031]
- ML435_06405: ABC transporter ATP-binding protein [K02031]
- ML435_04480: dipeptide ABC transporter ATP-binding protein [K02032]
- ML435_06400: ATP-binding cassette domain-containing protein [K02032]
- lacD (ML435_10520): tagatose-bisphosphate aldolase [K01635; EC 4.1.2.40]
- yidC (ML435_09975): membrane protein insertase YidC [K03217]
- sspA (ML435_04760): Glu-specific serine endopeptidase SspA [K01318; EC 3.4.21.19]
- ML435_04640: competence protein ComK [K02250]
- secDF (ML435_07685): protein translocase subunit SecDF [K12257]
- secE (ML435_02470): preprotein translocase subunit SecE [K03073]
- secG (ML435_03705): preprotein translocase subunit SecG [K03075]
- secY (ML435_10675): preprotein translocase subunit SecY [K03076]
- secY2 (ML435_12815): accessory Sec system protein translocase subunit SecY2 [K03076]
- yajC (ML435_07695): preprotein translocase subunit YajC [K03210]
- secA (ML435_03575): preprotein translocase subunit SecA [K03070; EC 7.4.2.8]
- secA2 (ML435_12795): accessory Sec system translocase SecA2 [K03070; EC 7.4.2.8]
- ftsY (ML435_05670): signal recognition particle-docking protein FtsY [K03110]
- ffh (ML435_05680): signal recognition particle protein [K03106; EC 3.6.5.4]
- sph (ML435_09610): sphingomyelin phosphodiesterase [K01114; EC 3.1.4.3]

The pathway described above: Quorum sensing - Staphylococcus roterodami
KEGG pathway srot02024
Class: Cellular Processes > Cellular community - prokaryotes

Quorum sensing (QS) is a regulatory system that allows bacteria to share information about cell density and adjust gene expression accordingly. All QS bacteria produce and release chemical signal molecules called autoinducers (AIs) that increase in concentration as a function of cell density. The most commonly studied AIs belong to one of the following three categories: acylated homoserine lactones, also referred to as AI-1, used by Gram-negative bacteria; peptide signals, used by Gram-positive bacteria; and AI-2, used by both Gram-negative and Gram-positive bacteria. QS can be divided into at least 4 steps: production of AIs by the bacterial cell; release of AIs, either actively or passively, into the surrounding environment; recognition of AIs by specific receptors; and leading to changes in gene regulation once they exceed a threshold concentration. The processes controlled by QS include virulence, competence, conjugation, antibiotic production, motility, sporulation, and biofilm formation.
